(R,R)-butane-2,3-diol biosynthesis in Dokdonia donghaensis DSW-1

Class: Polyol metabolism. Proteins placed by automatic annotation (unreviewed entries).

Sub-pathway: (R,R)-butane-2,3-diol from pyruvate
Step 2 of 3: acetolactate decarboxylase (EC 4.1.1.5). Genes: NV36_14170 (A0A0A2GZZ1)
  (2S)-2-acetolactate + H(+) = (R)-acetoin + CO2 [RHEA:21580]
